Glutathione metabolism in Phnomibacter ginsenosidimutans

Class: Sulfur metabolism. Proteins placed by automatic annotation (unreviewed entries).

Member: glutathione gamma-glutamate hydrolase (EC 3.4.19.13); gamma-glutamyltransferase (EC 2.3.2.2). Genes: ggt (GLV81_09765, A0A6I6GN32)
  glutathione + H2O = L-cysteinylglycine + L-glutamate [RHEA:28807]
  an N-terminal (5-L-glutamyl)-[peptide] + an alpha-amino acid = 5-L-glutamyl amino acid + an N-terminal L-alpha-aminoacyl-[peptide] [RHEA:23904]
  an S-substituted glutathione + H2O = an S-substituted L-cysteinylglycine + L-glutamate [RHEA:59468]
